L-valine degradation in Tepidamorphus gemmatus

Class: Amino-acid degradation. Proteins placed by automatic annotation (unreviewed entries).

Member: 3-hydroxyisobutyrate dehydrogenase (EC 1.1.1.31). Genes: EDC22_10994 (A0A4V2UYT1)
  3-hydroxy-2-methylpropanoate + NAD(+) = 2-methyl-3-oxopropanoate + NADH + H(+) [RHEA:17681]
